Glyoxylate and dicarboxylate metabolism - Chondrinema litorale
KEGG pathway clit00630
Organism: Chondrinema litorale (Prokaryotes > Bacteria > Bacteroidota > Chondrinema)
The steps and any description are KEGG's general ones. This genome's genes are matched to them by orthology.
Class: Metabolism > Carbohydrate metabolism

Glyoxylate cycle (module M00012, complete in this genome)
1. Acetyl-CoA + Oxaloacetate <=> Citrate. Citrate + CoA <=> Acetyl-CoA + H2O + Oxaloacetate (R00351, EC 2.3.3.1). Catalysed by citrate synthase: OQ292_17670.
2. Citrate <=> cis-Aconitate. Citrate <=> cis-Aconitate + H2O (R01325, EC 4.2.1.3). Catalysed by aconitate hydratase: OQ292_07345.
3. cis-Aconitate <=> Isocitrate. Isocitrate <=> cis-Aconitate + H2O (R01900, EC 4.2.1.3). Catalysed by aconitate hydratase: OQ292_07345.
4. Isocitrate => Glyoxylate. Isocitrate <=> Succinate + Glyoxylate (R00479, EC 4.1.3.1). Catalysed by isocitrate/methylisocitrate lyase: aceA (OQ292_27895).
5. Acetyl-CoA + Glyoxylate <=> (S)-Malate. (S)-Malate + CoA <=> Acetyl-CoA + H2O + Glyoxylate (R00472, EC 2.3.3.9). Catalysed by malate synthase: aceB (OQ292_27890).
6. (S)-Malate <=> Oxaloacetate. (S)-Malate + NAD+ <=> Oxaloacetate + NADH + H+ (R00342, EC 1.1.1.37). Catalysed by malate dehydrogenase: mdh (OQ292_01950).

Propanoyl-CoA metabolism, propanoyl-CoA => succinyl-CoA (module M00741, partly present)
1. Propanoyl-CoA => (S)-Methylmalonyl-CoA. ATP + Propanoyl-CoA + HCO3- <=> ADP + Orthophosphate + (S)-Methylmalonyl-CoA (R01859, EC 6.4.1.3). Catalysed by propionyl-CoA carboxylase beta subunit: OQ292_06345.
2. (S)-Methylmalonyl-CoA => (R)-Methylmalonyl-CoA. (R)-Methylmalonyl-CoA <=> (S)-Methylmalonyl-CoA (R02765, EC 5.1.99.1). Catalysed by methylmalonyl-CoA/ethylmalonyl-CoA epimerase: mce (OQ292_13425).
3. (R)-Methylmalonyl-CoA <=> Succinyl-CoA (R00833, EC 5.4.99.2). Catalysed by methylmalonyl-CoA mutase: OQ292_13395, scpA (OQ292_13400).

Further reactions
Acetyl-CoA => Acetoacetyl-CoA. 2 Acetyl-CoA <=> CoA + Acetoacetyl-CoA (R00238, EC 2.3.1.9). Catalysed by acetyl-CoA C-acetyltransferase: OQ292_11210.
(2S)-Ethylmalonyl-CoA <=> (2R)-Ethylmalonyl-CoA (R09979, EC 5.1.99.1). Catalysed by methylmalonyl-CoA/ethylmalonyl-CoA epimerase: mce.
2-Phosphoglycolate => Glycolate. 2-Phosphoglycolate + H2O <=> Glycolate + Orthophosphate (R01334, EC 3.1.3.18). Catalysed by phosphoglycolate phosphatase: OQ292_38205.
Hydrogen peroxide => Oxygen. 2 Hydrogen peroxide <=> Oxygen + 2 H2O (R00009, EC 1.11.1.6). Catalysed by catalase: OQ292_10135, OQ292_18950, OQ292_31290, OQ292_34020.
Glycine => L-Serine. 5,10-Methylenetetrahydrofolate + Glycine + H2O <=> Tetrahydrofolate + L-Serine (R00945, EC 2.1.2.1). Catalysed by glycine hydroxymethyltransferase: OQ292_11870.
Hydroxypyruvate => D-Glycerate. D-Glycerate + NAD+ <=> Hydroxypyruvate + NADH + H+ (R01388, EC 1.1.1.29, 1.1.1.81). Catalysed by glycerate dehydrogenase: OQ292_09415; glyoxylate/hydroxypyruvate reductase: OQ292_00125.
Hydroxypyruvate => D-Glycerate. D-Glycerate + NADP+ <=> Hydroxypyruvate + NADPH + H+ (R01392, EC 1.1.1.79, 1.1.1.81). Catalysed by glyoxylate/hydroxypyruvate reductase: OQ292_00125.
Glycine => Ammonia. Glycine + Tetrahydrofolate + NAD+ <=> 5,10-Methylenetetrahydrofolate + Ammonia + CO2 + NADH + H+ (R01221, EC 1.4.1.27). Catalysed by glycine cleavage system P protein (glycine dehydrogenase): gcvP (OQ292_12560); dihydrolipoyl dehydrogenase: lpdA (OQ292_03050), lpdA (OQ292_16805); glycine cleavage system T protein (aminomethyltransferase): gcvT (OQ292_03115); glycine cleavage system H protein: gcvH (OQ292_07330).
Glycolate <=> Glyoxylate. Glycolate + NADP+ <=> Glyoxylate + NADPH + H+ (R00465, EC 1.1.1.79). Catalysed by glyoxylate/hydroxypyruvate reductase: OQ292_00125.
Glycolate <=> Glyoxylate. Glycolate + NAD+ <=> Glyoxylate + NADH + H+ (R00717, EC 1.1.1.29). Catalysed by glycerate dehydrogenase: OQ292_09415.
L-Glutamate => L-Glutamine. ATP + L-Glutamate + Ammonia <=> ADP + Orthophosphate + L-Glutamine (R00253, EC 6.3.1.2). Catalysed by glutamine synthetase: OQ292_08060, OQ292_19640, OQ292_19645.
Hydroxypyruvate <=> 2-Hydroxy-3-oxopropanoate (R01394, EC 5.3.1.22). Catalysed by hydroxypyruvate isomerase: OQ292_20190.
D-Glycerate => 2-Phospho-D-glycerate. D-Glycerate + ATP <=> 2-Phospho-D-glycerate + ADP (R08572, EC 2.7.1.165). Catalysed by glycerate 2-kinase: OQ292_18045.
Acetate => Acetyl-CoA. ATP + Acetate + CoA <=> AMP + Diphosphate + Acetyl-CoA (R00235, EC 6.2.1.1). Catalysed by acetyl-CoA synthetase: acs (OQ292_01305).
4-Hydroxy-2-oxoglutarate <=> Pyruvate + Glyoxylate (R00470, EC 4.1.3.42). Catalysed by 2-dehydro-3-deoxyphosphogluconate aldolase / (4S)-4-hydroxy-2-oxoglutarate aldolase: OQ292_13510, OQ292_22375.
N-Formylderivatives => Formate. 10-Formyltetrahydrofolate + H2O <=> Formate + Tetrahydrofolate (R00944, EC 3.5.1.10). Catalysed by formyltetrahydrofolate deformylase: purU (OQ292_11365).
meso-Tartaric acid <=> 2-Hydroxy-3-oxosuccinate. meso-Tartaric acid + NAD+ <=> 2-Hydroxy-3-oxosuccinate + NADH + H+ (R02545, EC 1.1.1.93). Catalysed by tartrate dehydrogenase/decarboxylase / D-malate dehydrogenase: OQ292_23210.
(R,R)-Tartaric acid <=> 2-Hydroxy-3-oxosuccinate. (R,R)-Tartaric acid + NAD+ <=> 2-Hydroxy-3-oxosuccinate + NADH + H+ (R06180, EC 1.1.1.93). Catalysed by tartrate dehydrogenase/decarboxylase / D-malate dehydrogenase: OQ292_23210.

Modules complete in this genome
Glyoxylate cycle (M00012)
Glycine cleavage system (M00621)
